# Ribosome - Marmota marmota marmota (Alpine marmot)
KEGG pathway mmma03010
Organism: Marmota marmota marmota (Alpine marmot) (Eukaryotes > Animals > Mammals > Rodents)
Derived from the reference map by orthology, which does not show that the pathway is active here.
Class: Genetic Information Processing > Translation

## Genes
* Mrpl1 (107153699): large subunit ribosomal protein L1 [K02863]
* Mrpl10 (107160025): large subunit ribosomal protein L10 [K02864]
* Rpl10a (107143829): large subunit ribosomal protein L10Ae [K02865]
* Rpl10l (107145171): large subunit ribosomal protein L10e [K02866]
* Rpl10 (107160308): large subunit ribosomal protein L10e [K02866]
* Mrpl11 (107156973): large subunit ribosomal protein L11 [K02867]
* Rpl11 (107142138): large subunit ribosomal protein L11e [K02868]
* Rpl12 (107152072): large subunit ribosomal protein L12e [K02870]
* Mrpl13 (107142780): 39S ribosomal protein L13, mitochondrial [K02871]
* 107134715: large subunit ribosomal protein L13Ae [K02872]
* Rpl13a (107151251): large subunit ribosomal protein L13Ae [K02872]
* Rpl13 (107150811): large subunit ribosomal protein L13e [K02873]
* Mrpl14 (107143958): large subunit ribosomal protein L14 [K02874]
* Mrpl15 (107142392): large subunit ribosomal protein L15 [K02876]
* Mrpl16 (107135867): large subunit ribosomal protein L16 [K02878]
* 107134836: large subunit ribosomal protein L17 [K02879]
* Mrpl17 (107135611): large subunit ribosomal protein L17 [K02879]
* Mrpl18 (107153120): large subunit ribosomal protein L18 [K02881]
* 107159743: large subunit ribosomal protein L18Ae [K02882]
* Rpl18a (125613816): large subunit ribosomal protein L18Ae [K02882]
* 107141880: large subunit ribosomal protein L18e [K02883]
* Rpl18 (107151286): large subunit ribosomal protein L18e [K02883]
* Rpl19 (107160028): large subunit ribosomal protein L19e [K02885]
* Mrpl2 (107143934): large subunit ribosomal protein L2 [K02886]
* 107139302: large subunit ribosomal protein L20 [K02887]
* Mrpl20 (107155590): large subunit ribosomal protein L20 [K02887]
* Mrpl21 (107156884): large subunit ribosomal protein L21 [K02888]
* 107150759: 60S ribosomal protein L21-like [K02889]
* Mrpl22 (107148081): large subunit ribosomal protein L22 [K02890]
* Rpl22l1 (107149490): large subunit ribosomal protein L22e [K02891]
* Rpl22 (107155556): large subunit ribosomal protein L22e [K02891]
* Mrpl23 (107156902): large subunit ribosomal protein L23 [K02892]
* 107154745: 60S ribosomal protein L23a-like [K02893]
* Rpl23 (107160029): large subunit ribosomal protein L23e [K02894]
* Mrpl24 (107156675): large subunit ribosomal protein L24 [K02895]
* Rpl26l1 (107148028): large subunit ribosomal protein L26e [K02898]
* Rpl26 (107158032): large subunit ribosomal protein L26e [K02898]
* Mrpl27 (107150453): large subunit ribosomal protein L27 [K02899]
* Rpl27a (107135631): large subunit ribosomal protein L27Ae [K02900]
* 107144382: large subunit ribosomal protein L27e [K02901]
* Rpl27 (107150541): large subunit ribosomal protein L27e [K02901]
* Mrpl28 (107146790): large subunit ribosomal protein L28 [K02902]
* 107144659: large subunit ribosomal protein L28e [K02903]
* Rpl28 (107158915): large subunit ribosomal protein L28e [K02903]
* 107136309: large subunit ribosomal protein L29e [K02905]
* Rpl29 (107143419): large subunit ribosomal protein L29e [K02905]
* Mrpl3 (107143399): large subunit ribosomal protein L3 [K02906]
* Mrpl30 (107154104): large subunit ribosomal protein L30 [K02907]
* 107139231: large subunit ribosomal protein L30e [K02908]
* Rpl30 (107142822): large subunit ribosomal protein L30e [K02908]
* 107145393: 60S ribosomal protein L31-like [K02910]
* Mrpl32 (107146204): large subunit ribosomal protein L32 [K02911]
* Rpl32 (107150093): 60S ribosomal protein L32 [K02912]
* Mrpl33 (107137397): large subunit ribosomal protein L33 [K02913]
* Mrpl34 (107145335): large subunit ribosomal protein L34 [K02914]
* Rpl34 (107141379): large subunit ribosomal protein L34e [K02915]
* Mrpl35 (107159748): large subunit ribosomal protein L35 [K02916]
* 107153880: 60S ribosomal protein L35a [K02917]
* Rpl35 (107152095): large subunit ribosomal protein L35e [K02918]
* Rpl37a (107138677): 60S ribosomal protein L37a [K02921]
* 107155321: 60S ribosomal protein L37a-like [K02921]
* Rpl37 (107146401): large subunit ribosomal protein L37e [K02922]
* Rpl38 (107157216): large subunit ribosomal protein L38e [K02923]
* 107150722: 60S ribosomal protein L39-like [K02924]
* 107154292: LOW QUALITY PROTEIN: 60S ribosomal protein L39-like [K02924]
* Rpl3l (107146731): large subunit ribosomal protein L3e [K02925]
* Rpl3 (107155870): large subunit ribosomal protein L3e [K02925]
* Mrpl4 (107145169): large subunit ribosomal protein L4 [K02926]
* Uba52 (107145357): ubiquitin-60S ribosomal protein L40 isoform X1 [K02927]
* Rpl4 (107137998): large subunit ribosomal protein L4e [K02930]
* Rpl6 (107158704): large subunit ribosomal protein L6e [K02934]
* Mrpl12 (107157699): large subunit ribosomal protein L7/L12 [K02935]
* 107148053: large subunit ribosomal protein L7Ae [K02936]
* Rpl7a (107159174): large subunit ribosomal protein L7Ae [K02936]
* 107136043: large subunit ribosomal protein L7e [K02937]
* Rpl7 (107142447): large subunit ribosomal protein L7e [K02937]
* Rpl8 (107143053): large subunit ribosomal protein L8e [K02938]
* Mrpl9 (107156621): large subunit ribosomal protein L9 [K02939]
* Rpl9 (107139193): large subunit ribosomal protein L9e [K02940]
* 107141857: large subunit ribosomal protein LP0 [K02941]
* Rplp0 (107158671): large subunit ribosomal protein LP0 [K02941]
* Rplp1 (107137976): large subunit ribosomal protein LP1 [K02942]
* 107156110: large subunit ribosomal protein LP1 [K02942]
* Rplp2 (107157088): large subunit ribosomal protein LP2 [K02943]
* Rps10 (107143816): small subunit ribosomal protein S10e [K02947]
* Mrps11 (107148445): small subunit ribosomal protein S11 [K02948]
* Rps11 (107151248): small subunit ribosomal protein S11e [K02949]
* 107154771: small subunit ribosomal protein S11e [K02949]
* Mrps12 (107151482): small subunit ribosomal protein S12 [K02950]
* 107141775: small subunit ribosomal protein S12e [K02951]
* Rps12 (107155511): small subunit ribosomal protein S12e [K02951]
* Rps13 (107135674): small subunit ribosomal protein S13e [K02953]
* 107136279: small subunit ribosomal protein S13e [K02953]
* Mrps14 (107147355): small subunit ribosomal protein S14 [K02954]
* Rps14 (107142766): small subunit ribosomal protein S14e [K02955]
* Mrps15 (107141946): small subunit ribosomal protein S15 [K02956]
* 107135281: small subunit ribosomal protein S15e [K02958]
* 107150168: small subunit ribosomal protein S16 [K02959]
* Mrps16 (107154785): small subunit ribosomal protein S16 [K02959]
* Rps16 (107151471): small subunit ribosomal protein S16e [K02960]
* Mrps17 (107146998): small subunit ribosomal protein S17 [K02961]
* 107141231: small subunit ribosomal protein S17e [K02962]
* Rps17 (107148393): small subunit ribosomal protein S17e [K02962]
* Mrps18a (107143954): small subunit ribosomal protein S18 [K02963]
* Mrps18c (107153679): small subunit ribosomal protein S18 [K02963]
* 107153216: 40S ribosomal protein S18-like [K02964]
* Rps19 (107151400): small subunit ribosomal protein S19e [K02966]
* Mrps2 (107159231): small subunit ribosomal protein S2 [K02967]
* Rps20 (107142400): small subunit ribosomal protein S20e [K02969]
* 107151966: 28S ribosomal protein S21, mitochondrial [K02970]
* Rps21 (107136369): small subunit ribosomal protein S21e [K02971]
* 107149345: small subunit ribosomal protein S23e [K02973]
* Rps23 (107152329): small subunit ribosomal protein S23e [K02973]
* 107146010: 40S ribosomal protein S24-like [K02974]
* Rps24 (107158133): 40S ribosomal protein S24 isoform X1 [K02974]
* Rps26 (107140189): small subunit ribosomal protein S26e [K02976]
* 107151896: small subunit ribosomal protein S26e [K02976]
* Rps27a (107137278): ubiquitin-40S ribosomal protein S27a [K02977]
* 107142203: ubiquitin-small subunit ribosomal protein S27Ae [K02977]
* 107143733: ubiquitin-small subunit ribosomal protein S27Ae [K02977]
* 107136680: small subunit ribosomal protein S27e [K02978]
* Rps27l (107138045): small subunit ribosomal protein S27e [K02978]
* Rps27 (107156758): small subunit ribosomal protein S27e [K02978]
* Rps28 (107157372): small subunit ribosomal protein S28e [K02979]
* 125614431: small subunit ribosomal protein S28e [K02979]
* 107136033: small subunit ribosomal protein S29e [K02980]
* Rps29 (107146830): small subunit ribosomal protein S29e [K02980]
* Fau (107136009): small subunit ribosomal protein S30e [K02983]
* 107140647: small subunit ribosomal protein S3Ae [K02984]
* Rps3a (107141254): small subunit ribosomal protein S3Ae [K02984]
* Rps3 (107135508): small subunit ribosomal protein S3e [K02985]
* Rps4x (107155666): 40S ribosomal protein S4, X isoform [K02987]
* Mrps5 (107154148): small subunit ribosomal protein S5 [K02988]
* Rps5 (107159004): small subunit ribosomal protein S5e [K02989]
* Mrps6 (107136146): small subunit ribosomal protein S6 [K02990]
* 107145533: small subunit ribosomal protein S6e [K02991]
* Rps6 (107156498): small subunit ribosomal protein S6e [K02991]
* 107156957: small subunit ribosomal protein S7 [K02992]
* Mrps7 (107157790): small subunit ribosomal protein S7 [K02992]
* 107136565: small subunit ribosomal protein S7e [K02993]
* Rps7 (107137529): small subunit ribosomal protein S7e [K02993]
* Rps8 (107141838): small subunit ribosomal protein S8e [K02995]
* Mrps9 (107158542): small subunit ribosomal protein S9 [K02996]
* Rps9 (107158923): small subunit ribosomal protein S9e [K02997]
* 107134852: small subunit ribosomal protein SAe [K02998]
* Rpsa (107145480): small subunit ribosomal protein SAe [K02998]
* 107153456: guanine nucleotide-binding protein subunit beta-2-like 1 protein [K14753]
* Rack1 (107160562): guanine nucleotide-binding protein subunit beta-2-like 1 protein [K14753]
* Mrpl58 (107157799): peptidyl-tRNA hydrolase ICT1, mitochondrial isoform X1 [K15033; EC 3.1.1.29]
* Aurkaip1 (107155592): aurora kinase A-interacting protein (small subunit ribosomal protein S38) [K16830]
* Mrps22 (107143356): small subunit ribosomal protein S22 [K17401]
* Mrps23 (107150414): small subunit ribosomal protein S23 [K17402]
* Mrps24 (107146208): small subunit ribosomal protein S24 [K17403]
* Mrps25 (107150101): small subunit ribosomal protein S25 [K17404]
* Mrps26 (107139444): small subunit ribosomal protein S26 [K17405]
* Mrps27 (107152291): small subunit ribosomal protein S27 [K17406]
* Mrps28 (107142466): small subunit ribosomal protein S28 [K17407]
* Dap3 (107156713): small subunit ribosomal protein S29 [K17408]
* Mrps30 (107151907): small subunit ribosomal protein S30 [K17409]
* Mrps31 (107141002): small subunit ribosomal protein S31 [K17410]
* 107147533: 28S ribosomal protein S33, mitochondrial-like [K17411]
* 107149000: 28S ribosomal protein S33, mitochondrial [K17411]
* Mrps34 (107146743): small subunit ribosomal protein S34 [K17412]
* Mrps35 (107148520): small subunit ribosomal protein S35 [K17413]
* 107155129: small subunit ribosomal protein S35 [K17413]
* Kgd4 (107139433): small subunit ribosomal protein S36 [K17414]
* Mrpl37 (107141738): large subunit ribosomal protein L37 [K17418]
* Mrpl38 (107157767): large subunit ribosomal protein L38 [K17419]
* Mrpl39 (107136412): large subunit ribosomal protein L39 [K17420]
* Mrpl41 (107159157): large subunit ribosomal protein L41 [K17422]
* Mrpl43 (107149812): large subunit ribosomal protein L43 [K17424]
* Mrpl44 (107138745): large subunit ribosomal protein L44 [K17425; EC 3.1.26.-]
* Mrpl46 (107148444): large subunit ribosomal protein L46 [K17427]
* Mrpl47 (107149459): large subunit ribosomal protein L47 [K17428]
* Mrpl48 (107135530): large subunit ribosomal protein L48 [K17429]
* Mrpl49 (107136008): large subunit ribosomal protein L49 [K17430]
* Mrpl50 (107147754): large subunit ribosomal protein L50 [K17431]
* Mrpl51 (107154962): large subunit ribosomal protein L51 [K17432]
* Mrpl52 (107148266): large subunit ribosomal protein L52 [K17433]
* Mrpl55 (107153235): large subunit ribosomal protein L55 [K17436]
* Ptcd3 (107159737): pentatricopeptide repeat domain-containing protein 3 (small subunit ribosomal protein S39) [K17659]
